L-lysine degradation via saccharopine pathway in Fibroporia radiculosa

Class: Amino-acid degradation. Proteins placed by automatic annotation (unreviewed entries).

Other members. Genes: FIBRA_01490 (J4HTF4)
